Pathway: Proteasome - Streptomyces griseorubiginosus
KEGG pathway sge03050
Organism: Streptomyces griseorubiginosus (Prokaryotes > Bacteria > Actinomycetota > Streptomyces)
Projected from a reference pathway through KEGG orthologs, so not all of it need apply to this organism.
Class: Genetic Information Processing > Folding, sorting and degradation

The proteasome is a protein-destroying apparatus involved in many essential cellular functions, such as regulation of cell cycle, cell differentiation, signal transduction pathways, antigen processing for appropriate immune responses, stress signaling, inflammatory responses, and apoptosis. It is capable of degrading a variety of cellular proteins in a rapid and timely fashion and most substrate proteins are modified by ubiquitin before their degradation by the proteasome. The proteasome is a large protein complex consisting of a proteolytic core called the 20S particle and ancillary factors that regulate its activity in various ways. The most common form is the 26S proteasome containing one 20S core particle and two 19S regulatory particles that enable the proteasome to degrade ubiquitinated proteins by an ATP-dependent mechanism. Another form is the immunoproteasome containing two 11S regulatory particles, PA28 alpha and PA28 beta, which are induced by interferon gamma under the conditions of intensified immune response. Other regulatory particles include PA28 gamma and PA200. Although PA28 gamma also belongs to a family of activators of the 20S proteasome, it is localized within the nucleus and forms a homoheptamer. PA28 gamma has been implicated in the regulation of cell cycle progression and apoptosis. PA200 has been identified as a large nuclear protein that stimulates proteasomal hydrolysis of peptides.

## Genes
  mpa (DWG14_06827): Proteasome-associated ATPase [K13527]
  prcA (DWG14_06832): Proteasome subunit alpha [K03432; EC 3.4.25.1]
  prcB_1 (DWG14_00845): Proteasome subunit beta [K03433; EC 3.4.25.1]
  prcB_2 (DWG14_06831): Proteasome subunit beta [K03433; EC 3.4.25.1]
